Organism: Zea mays
Source: MapMan bin assignment (MapMan store resource 537)

Genes assigned to this bin (1):
- LOC100273822 (putative C3HC zinc finger-like family protein)

MapMan bin: Chromatin organisation > DNA methylation > ROS1-mediated DNA demethylation > regulatory factor (MEM1)
Identifier: 12.5.3.3
Parent bin: Chromatin organisation > DNA methylation > ROS1-mediated DNA demethylation
